Organism: Mus musculus (translated from human by orthology)

Regulation collected from pathway and interaction resources:
- Myc (Myc proto-oncogene protein) induces transcription of [this gene product] [ENCODE-proximal, ExTRI, NTNU.Curated, Pavlidis2021; PMID 18373870, 24835310]

Target: Nop16
Identifier: Q9CPT5
Protein name: Nucleolar protein 16